Organism: Olea europaea
Source: MapMan bin assignment (PLAZA 5.0)

Sulfate (17):
Oeu002743.1, Oeu003021.1, Oeu013319.1, Oeu013630.1, Oeu014930.1, Oeu015661.2, Oeu017645.2, Oeu038663.1, Oeu040331.1, Oeu043294.1, Oeu043469.1, Oeu043745.1, Oeu048433.1, Oeu052032.1, Oeu054195.1, Oeu063325.1, Oeu064237.3

Sulfite detoxification (2):
Oeu013941.2, Oeu035221.1

MapMan bin: Nutrient uptake > sulfur assimilation
Identifier: 25.2
Parent bin: Nutrient uptake
Child terms with annotated genes: Nutrient uptake > sulfur assimilation > sulfate assimilation (17); Nutrient uptake > sulfur assimilation > sulfite detoxification (2)
